Organism: Aspergillus ochraceoroseus. Proteins placed by automatic annotation (unreviewed entries).

Sub-pathway: CO(2) and NH(3) from urea (urease route)
Step 1 of 1: urease (EC 3.5.1.5). Genes: AOCH_003848 (A0A0F8WUR4)
  urea + 2 H2O + H(+) = hydrogencarbonate + 2 NH4(+) [RHEA:20557]

Pathway: urea degradation (nitrogen metabolism) in Aspergillus ochraceoroseus.
